Xylan Metabolism in Flavobacterium daejeonense DSM 17708
Subsystem of EMBL GEMs Flavobacterium daejeonense DSM 17708, a genome-scale metabolic model of Flavobacterium daejeonense DSM 17708. It holds 6 reactions and 4 genes.
The model file names no subsystems; reactions are grouped by the subsystem or pathway that their identifiers have in BiGG, VMH, KEGG or MetaCyc, so a group may be only a fragment of its pathway.

reaction | equation | compartment | EC | gene rule | PMID
GLCURS1: Alpha-glucuronidase, de-branching xylan | H2O + Xylan (4 backbone units, 1 glcur side chain) <-> D-Glucuronate + Xylotetraose | cytosol | - | WP_026713205.1 | -
XYLOS1: Exo-xylosidase | 3 H2O + Xylotetraose <-> 4 D-Xylose | cytosol | - | WP_026713206.1 or WP_051590685.1 | -
XYLOS2: Exo-xylosidase | 2 H2O + Xylotriose <-> 3 D-Xylose | cytosol | - | WP_026713206.1 or WP_051590685.1 | -
XYLOS3: Exo-xylosidase | H2O + Xylobiose <-> 2 D-Xylose | cytosol | - | WP_026713206.1 or WP_051590685.1 | -
XYL2e: Xylanase (endo-acting) (extracellular) | H2O + Xylan (12 backbone units, 3 glcur side chain) -> Xylan (4 backbone units, 1 glcur side chain) + Xylan (8 backbone units, 2 glcur side chain) | extracellular space | - | WP_026713203.1 | -
XYLe: Xylanase (endo-acting) (extracellular) | H2O + Xylan (8 backbone units, 2 glcur side chain) -> 2 Xylan (4 backbone units, 1 glcur side chain) | extracellular space | - | WP_026713203.1 | -

Genes: WP_026713205.1, WP_026713203.1, WP_026713206.1, WP_051590685.1